Organism: Peterkaempfera bronchialis DSM 106435, genome GCF_003258605.2 (Actinomycetota); 14 of 15 orthologous groups of one pathway present.

- NuoB, NADH:ubiquinone oxidoreductase 20 kD subunit (chain B) or related Fe-S oxidoreductase (COG0377; EC 7.1.1.2): C7M71_RS12290 (WP_111494876.1, 205 aa), C7M71_RS17935 (WP_111492395.1, 184 aa)
  a ubiquinone + NADH + 5 H(+)(in) = a ubiquinol + NAD(+) + 4 H(+)(out)
- NuoD, NADH:ubiquinone oxidoreductase 49 kD subunit (chain D) (COG0649; EC 7.1.1.2): C7M71_RS17210 (WP_111495505.1, 386 aa), C7M71_RS17945 (WP_111492398.1, 439 aa)
  a ubiquinone + NADH + 5 H(+)(in) = a ubiquinol + NAD(+) + 4 H(+)(out)
- NuoK, NADH:ubiquinone oxidoreductase subunit 11 or 4L (chain K) (COG0713; EC 7.1.1.2): C7M71_RS12265 (WP_111491655.1, 132 aa), C7M71_RS17980 (WP_111492447.1, 99 aa)
  a ubiquinone + NADH + 5 H(+)(in) = a ubiquinol + NAD(+) + 4 H(+)(out)
- NuoA, NADH:ubiquinone oxidoreductase subunit 3 (chain A) (COG0838; EC 7.1.1.2): C7M71_RS12295 (WP_111494874.1, 149 aa), C7M71_RS17930 (WP_055588767.1, 119 aa)
  a ubiquinone + NADH + 5 H(+)(in) = a ubiquinol + NAD(+) + 4 H(+)(out)
- NuoJ, NADH:ubiquinone oxidoreductase subunit 6 (chain J) (COG0839; EC 7.1.1.2): C7M71_RS17975 (WP_111492446.1, 319 aa), C7M71_RS31670 (WP_229758679.1, 287 aa)
  a ubiquinone + NADH + 5 H(+)(in) = a ubiquinol + NAD(+) + 4 H(+)(out)
- NuoC, NADH:ubiquinone oxidoreductase 27 kD subunit (chain C) (COG0852; EC 7.1.1.2): C7M71_RS12285 (WP_114914336.1, 342 aa), C7M71_RS17940 (WP_111492394.1, 247 aa)
  a ubiquinone + NADH + 5 H(+)(in) = a ubiquinol + NAD(+) + 4 H(+)(out)
- NuoH, NADH:ubiquinone oxidoreductase subunit 1 (chain H) (COG1005; EC 7.1.1.2): C7M71_RS12280 (WP_111495352.1, 319 aa), C7M71_RS17965 (WP_111492444.1, 465 aa)
  a ubiquinone + NADH + 5 H(+)(in) = a ubiquinol + NAD(+) + 4 H(+)(out)
- NuoN, NADH:ubiquinone oxidoreductase subunit 2 (chain N) (COG1007; EC 7.1.1.2): C7M71_RS12250 (WP_111491656.1, 530 aa), C7M71_RS17995 (WP_111492450.1, 552 aa)
  a ubiquinone + NADH + 5 H(+)(in) = a ubiquinol + NAD(+) + 4 H(+)(out)
- NuoM, NADH:ubiquinone oxidoreductase subunit 4 (chain M) (COG1008; EC 7.1.1.2): C7M71_RS12255 (WP_111491653.1, 532 aa), C7M71_RS17990 (WP_111492449.1, 554 aa)
  a ubiquinone + NADH + 5 H(+)(in) = a ubiquinol + NAD(+) + 4 H(+)(out)
- NuoL, Membrane H+-translocase/NADH:ubiquinone oxidoreductase subunit 5 (chain L)/Multisubunit Na+/H+ antiporter, MnhA subunit (COG1009; EC 7.1.1.2): C7M71_RS12260 (WP_111491654.1, 707 aa), C7M71_RS17985 (WP_111492448.1, 631 aa)
  a ubiquinone + NADH + 5 H(+)(in) = a ubiquinol + NAD(+) + 4 H(+)(out)
- NuoG, NADH dehydrogenase/NADH:ubiquinone oxidoreductase 75 kD subunit (chain G) (COG1034; EC 7.1.1.2): C7M71_RS17960 (WP_114914422.1, 837 aa)
  a ubiquinone + NADH + 5 H(+)(in) = a ubiquinol + NAD(+) + 4 H(+)(out)
- NuoI, Formate hydrogenlyase subunit 6/NADH:ubiquinone oxidoreductase 23 kD subunit (chain I) (COG1143; EC 7.1.1.2): C7M71_RS12275 (WP_111495354.1, 190 aa), C7M71_RS17970 (WP_111492445.1, 191 aa)
  a ubiquinone + NADH + 5 H(+)(in) = a ubiquinol + NAD(+) + 4 H(+)(out)
- NuoF, NADH:ubiquinone oxidoreductase, NADH-binding 51 kD subunit (chain F) (COG1894; EC 7.1.1.2): C7M71_RS08790 (WP_111492102.1, 504 aa), C7M71_RS17955 (WP_111492393.1, 463 aa)
  a ubiquinone + NADH + 5 H(+)(in) = a ubiquinol + NAD(+) + 4 H(+)(out)
- NuoE, NADH:ubiquinone oxidoreductase 24 kD subunit (chain E) (COG1905; EC 7.1.1.2): C7M71_RS17950 (WP_111492399.1, 274 aa)
  a ubiquinone + NADH + 5 H(+)(in) = a ubiquinol + NAD(+) + 4 H(+)(out)
Not found in this genome: NDUFA12 (COG3761)

Pathway or system: NADH dehydrogenase.
